Glycerophospholipid metabolism in Coprococcus eutactus ERR1022301 (part 1 of 2)
Subsystem of AGORA2 Coprococcus eutactus ERR1022301, a genome-scale metabolic model of Coprococcus eutactus ERR1022301, version 2.01. It holds 166 reactions and 18 genes.

1. 1,3-propanediol dehydrogenase, reversible (13PPDHr), EC 1.1.1.202
   3-Hydroxypropanal + H+ + NADH ⇌ Propane-1,3-diol + NAD+  (cytosol)
   Genes: ERR1022301.contigs.RAST.CDS.480

2. 14-methyl-hexa-decanoyl-ACP[acyl-carrier-protein] transferase (AIHPDCOATA), EC 2.3.1.180
   14-methyl-hexa-decanoyl-ACP + CoA ⇌ acyl carrier protein + fa12coa,Anteiso-C17:0 CoA Anteisoheptadecanoyl-CoA  (cytosol)
   Genes: ERR1022301.contigs.RAST.CDS.549

3. 2-methylbutanoyl-CoA[acyl-carrier-protein] transferase (2MBCOATA), EC 2.3.1.180
   2-methylbutanoyl-CoA(4-) + acyl carrier protein ⇌ 2-methylbutanoyl-ACP,2-methylbutyryl-ACP + CoA  (cytosol)
   Genes: ERR1022301.contigs.RAST.CDS.549

4. 12-methyl-tetra-decanoyl-ACP[acyl-carrier-protein] transferase (AIPDCOATA), EC 2.3.1.180
   12-methyl-tetra-decanoyl-ACP + CoA ⇌ acyl carrier protein + fa4coa,Anteiso-C15:0 CoA Anteisopentadecanoyl-CoA  (cytosol)
   Genes: ERR1022301.contigs.RAST.CDS.549

5. 2-methylpropionyl-CoA[acyl-carrier-protein] transferase (IBCOATA), EC 2.3.1.180
   acyl carrier protein + isobutyryl-CoA(4-) ⇌ 2-methylpropionyl-ACP,isobutyryl-ACP + CoA  (cytosol)
   Genes: ERR1022301.contigs.RAST.CDS.549

6. 14-methyl-pentadecanoyl-ACP[acyl-carrier-protein] transferase (IHDCOATA), EC 2.3.1.180
   14-methyl-pentadecanoyl-ACP + CoA ⇌ acyl carrier protein + fa6coa,Iso-C16:0 CoA Isohexadecanoyl-CoA  (cytosol)
   Genes: ERR1022301.contigs.RAST.CDS.549

7. 15-methyl-hexa-decanoyl-ACP[acyl-carrier-protein] transferase (IHPDCOATA), EC 2.3.1.180
   15-methyl-hexa-decanoyl-ACP + CoA ⇌ acyl carrier protein + fa11coa, Iso-C17:0 CoA Isoheptadecanoyl-CoA  (cytosol)
   Genes: ERR1022301.contigs.RAST.CDS.549

8. 13-methyl-tetra-decanoyl-ACP[acyl-carrier-protein] transferase (IPDCOATA), EC 2.3.1.180
   13-methyl-tetra-decanoyl-ACP + CoA ⇌ acyl carrier protein + fa3coa,Iso-C15:0 CoA Isopentadecanoyl-CoA  (cytosol)
   Genes: ERR1022301.contigs.RAST.CDS.549

9. 12-methyl-tridecanoyl-ACP[acyl-carrier-protein] transferase (ITDCOATA), EC 2.3.1.180
   12-methyl-tridecanoyl-ACP + CoA ⇌ acyl carrier protein + fa1coa,Iso-C14:0 CoA Isotetradecanoyl-CoA  (cytosol)
   Genes: ERR1022301.contigs.RAST.CDS.549

10. 3-methylbutanoyl-CoA[acyl-carrier-protein] transferase (IVCOATA), EC 2.3.1.180
   acyl carrier protein + Isovaleryl-CoA ⇌ 3-methylbutanoyl-ACP,isovaleryl-ACP + CoA  (cytosol)
   Genes: ERR1022301.contigs.RAST.CDS.549

11. hexadecanoyl-ACP[acyl-carrier-protein] transferase (PMTCOATA), EC 2.3.1.180
   CoA + Palmitoyl-ACP (n-C16:0ACP) ⇌ acyl carrier protein + Palmitoyl-CoA (n-C16:0CoA)  (cytosol)
   Genes: ERR1022301.contigs.RAST.CDS.549

12. stearyl-ACP[acyl-carrier-protein] transferase (STCOATA), EC 2.3.1.180
   CoA + Octadecanoyl-ACP (n-C18:0ACP) ⇌ acyl carrier protein + Stearoyl-CoA (n-C18:0CoA)  (cytosol)
   Genes: ERR1022301.contigs.RAST.CDS.549

13. tetradecanoyl-ACP[acyl-carrier-protein] transferase (TDCOATA), EC 2.3.1.180
   CoA + Myristoyl-ACP (n-C14:0ACP) ⇌ acyl carrier protein + Tetradecanoyl-CoA (n-C14:0CoA)  (cytosol)
   Genes: ERR1022301.contigs.RAST.CDS.549

14. myristoyl-1-acylglycerol-3-phosphate O-acyltransferase (ACOAAGPAT140), EC 2.3.1.51
   1-tetradecanoyl-sn-glycerol 3-phosphate + Tetradecanoyl-CoA (n-C14:0CoA) → CoA + 1,2-ditetradecanoyl-sn-glycerol 3-phosphate  (cytosol)
   Genes: ERR1022301.contigs.RAST.CDS.1628 or ERR1022301.contigs.RAST.CDS.1898 or ERR1022301.contigs.RAST.CDS.577

15. CDP-diacylglycerol synthetase (n-C14:0) (DASYN140), EC 2.7.7.41
   CTP + H+ + 1,2-ditetradecanoyl-sn-glycerol 3-phosphate → CDP-1,2-ditetradecanoylglycerol + Diphosphate  (cytosol)
   Genes: ERR1022301.contigs.RAST.CDS.2440

16. Phosphatidylglycerol synthase (n-C14:0) (PGSA140), EC 2.7.8.5
   CDP-1,2-ditetradecanoylglycerol + Glycerol 3-phosphate → CMP + H+ + Phosphatidylglycerophosphate (ditetradecanoyl, n-C14:0)  (cytosol)
   Genes: ERR1022301.contigs.RAST.CDS.2840

17. phosphatidylglycerol phosphate phosphatase (n-C14:0) (PGPP140), EC 3.1.3.27
   H2O + Phosphatidylglycerophosphate (ditetradecanoyl, n-C14:0) → Phosphatidylglycerol (ditetradecanoyl, n-C14:0) + phosphate  (cytosol)
   Genes: ERR1022301.contigs.RAST.CDS.1099

18. myristoyl-cardiolipin synthase (CLPNS140), EC 2.7.8.-
   2 Phosphatidylglycerol (ditetradecanoyl, n-C14:0) ⇌ cardiolipin (tetratetradecanoyl, n-C14:0) + Glycerol  (cytosol)
   Genes: ERR1022301.contigs.RAST.CDS.2581

19. palmitoyl-cardiolipin synthase (CLPNS160), EC 2.7.8.-
   2 Phosphatidylglycerol (dihexadecanoyl, n-C16:0) ⇌ cardiolipin (tetrahexadecanoyl, n-C16:0) + Glycerol  (cytosol)
   Genes: ERR1022301.contigs.RAST.CDS.2581

20. stearoyl-cardiolipin synthase (CLPNS180), EC 2.7.8.-
   2 Phosphatidylglycerol (dioctadecanoyl, n-C18:0) ⇌ cardiolipin (tetraoctadecanoyl, n-C18:0) + Glycerol  (cytosol)
   Genes: ERR1022301.contigs.RAST.CDS.2581

21. anteisopentadecanoyl-cardiolipin synthase (CLPNSAI15), EC 2.7.8.-
   2 Phosphatidylglycerol (12-methyl-tetradecanoyl, anteiso-C15) ⇌ cardiolipin (12-methyl-tetradecanoyl, anteiso-C15) + Glycerol  (cytosol)
   Genes: ERR1022301.contigs.RAST.CDS.2581

22. anteisoheptadecanoyl-cardiolipin synthase (CLPNSAI17), EC 2.7.8.-
   2 Phosphatidylglycerol (14-methyl-hexadecanoyl, anteiso-C17) ⇌ cardiolipin (14-methyl-hexadecanoyl, anteiso-C17) + Glycerol  (cytosol)
   Genes: ERR1022301.contigs.RAST.CDS.2581

23. isotetradecanoyl-cardiolipin synthase (CLPNSI14), EC 2.7.8.-
   2 Phosphatidylglycerol (12-methyltridecanoyl, iso-C14) ⇌ cardiolipin (12-methyl-tridecanoyl, iso-C14) + Glycerol  (cytosol)
   Genes: ERR1022301.contigs.RAST.CDS.2581

24. isopentadecanoyl-cardiolipin synthase (CLPNSI15), EC 2.7.8.-
   2 Phosphatidylglycerol (13-methyltetradecanoyl, iso-C15) ⇌ cardiolipin (13-methyl-tetradecanoyl, iso-C15) + Glycerol  (cytosol)
   Genes: ERR1022301.contigs.RAST.CDS.2581

25. isohexadecanoyl-cardiolipin synthase (CLPNSI16), EC 2.7.8.-
   2 Phosphatidylglycerol (14-methylpentadecanoyl, iso-C16) ⇌ cardiolipin (14-methyl-pentadecanoyl, iso-C16) + Glycerol  (cytosol)
   Genes: ERR1022301.contigs.RAST.CDS.2581

26. isoheptadecanoyl-cardiolipin synthase (CLPNSI17), EC 2.7.8.-
   2 Phosphatidylglycerol (15-methyl-hexadecanoyl, iso-C17) ⇌ cardiolipin (15-methyl-hexadecanoyl, iso-C17) + Glycerol  (cytosol)
   Genes: ERR1022301.contigs.RAST.CDS.2581

27. Glycerol dehydrogenase (GLYCDx), EC 1.1.1.6
   Glycerol + NAD+ → glycerone + H+ + NADH  (cytosol)
   Genes: ERR1022301.contigs.RAST.CDS.2012

28. Glycerol Kinase (GLYK), EC 2.7.1.30
   ATP + Glycerol → ADP + Glycerol 3-phosphate + H+  (cytosol)
   Genes: ERR1022301.contigs.RAST.CDS.1634

29. glycerol-3-phosphate acyltransferase (C12:0) (G3PAT120), EC 2.3.1.15
   Dodecanoyl-ACP (n-C12:0ACP) + Glycerol 3-phosphate → 1-acyl-sn-glycerol 3-phosphate(2-) + acyl carrier protein  (cytosol)
   Genes: ERR1022301.contigs.RAST.CDS.1373 and ERR1022301.contigs.RAST.CDS.2736

30. 1-tetradecanoyl-sn-glycerol 3-phosphate O-acyltransferase (n-C12:0) (AGPAT120), EC 2.3.1.51
   1-acyl-sn-glycerol 3-phosphate(2-) + Dodecanoyl-ACP (n-C12:0ACP) → acyl carrier protein + 1,2-didodecanoyl-sn-glycerol 3-phosphate  (cytosol)
   Genes: ERR1022301.contigs.RAST.CDS.577 or ERR1022301.contigs.RAST.CDS.1898 or ERR1022301.contigs.RAST.CDS.1628

31. CDP-diacylglycerol synthetase (n-C12:0) (DASYN120), EC 2.7.7.41
   CTP + H+ + 1,2-didodecanoyl-sn-glycerol 3-phosphate → CDP-1,2-didodecanoylglycerol + Diphosphate  (cytosol)
   Genes: ERR1022301.contigs.RAST.CDS.2440

32. Phosphatidylglycerol synthase (n-C12:0) (PGSA120), EC 2.7.8.5
   CDP-1,2-didodecanoylglycerol + Glycerol 3-phosphate → CMP + H+ + Phosphatidylglycerophosphate (didodecanoyl, n-C12:0)  (cytosol)
   Genes: ERR1022301.contigs.RAST.CDS.2840

33. phosphatidylglycerol phosphate phosphatase (n-C14:0) (PGPP120), EC 3.1.3.27
   H2O + Phosphatidylglycerophosphate (didodecanoyl, n-C12:0) → Phosphatidylglycerol (didodecanoyl, n-C12:0) + phosphate  (cytosol)
   Genes: ERR1022301.contigs.RAST.CDS.1099

34. Phosphatidylserine syntase (n-C12:0) (PSSA120), EC 2.7.8.8
   CDP-1,2-didodecanoylglycerol + L-serine → CMP + H+ + phosphatidylserine (didodecanoyl, n-C12:0)  (cytosol)
   Genes: ERR1022301.contigs.RAST.CDS.2818

35. Phosphatidylserine decarboxylase (n-C12:0) (PSD120), EC 4.1.1.65
   H+ + phosphatidylserine (didodecanoyl, n-C12:0) → CO2 + phosphatidylethanolamine (didodecanoyl, n-C12:0)  (cytosol)
   Genes: ERR1022301.contigs.RAST.CDS.2817

36. Lysophospholipase L1 (2-acylglycerophosphotidate, n-C12:0) (LPLIPAL1A120), EC 3.1.1.5
   1-acyl-sn-glycerol 3-phosphate(2-) + H2O → laurate + Glycerol 3-phosphate + H+  (cytosol)
   Genes: ERR1022301.contigs.RAST.CDS.227

37. glycerol-3-phosphate acyltransferase (C14:0) (G3PAT140), EC 2.3.1.15
   Glycerol 3-phosphate + Myristoyl-ACP (n-C14:0ACP) → 1-tetradecanoyl-sn-glycerol 3-phosphate + acyl carrier protein  (cytosol)
   Genes: ERR1022301.contigs.RAST.CDS.2736 and ERR1022301.contigs.RAST.CDS.1373

38. 1-tetradecanoyl-sn-glycerol 3-phosphate O-acyltransferase (n-C14:0) (AGPAT140), EC 2.3.1.51
   1-tetradecanoyl-sn-glycerol 3-phosphate + Myristoyl-ACP (n-C14:0ACP) → acyl carrier protein + 1,2-ditetradecanoyl-sn-glycerol 3-phosphate  (cytosol)
   Genes: ERR1022301.contigs.RAST.CDS.577 or ERR1022301.contigs.RAST.CDS.1898 or ERR1022301.contigs.RAST.CDS.1628

39. Lysophospholipase L1 (2-acylglycerophosphotidate, n-C14:0) (LPLIPAL1A140), EC 3.1.1.5
   1-tetradecanoyl-sn-glycerol 3-phosphate + H2O → Glycerol 3-phosphate + H+ + tetradecanoate (n-C14:0)  (cytosol)
   Genes: ERR1022301.contigs.RAST.CDS.227

40. glycerol-3-phosphate acyltransferase (C14:1) (G3PAT141), EC 2.3.1.15
   Glycerol 3-phosphate + cis-tetradec-7-enoyl-[acyl-carrier protein] (n-C14:1) → 1-tetradec-7-enoyl-sn-glycerol 3-phosphate + acyl carrier protein  (cytosol)
   Genes: ERR1022301.contigs.RAST.CDS.2736 and ERR1022301.contigs.RAST.CDS.1373

41. 1-tetradec-7-enoyl-sn-glycerol 3-phosphate O-acyltransferase (n-C14:1) (AGPAT141), EC 2.3.1.51
   1-tetradec-7-enoyl-sn-glycerol 3-phosphate + cis-tetradec-7-enoyl-[acyl-carrier protein] (n-C14:1) → acyl carrier protein + 1,2-ditetradec-7-enoyl-sn-glycerol 3-phosphate  (cytosol)
   Genes: ERR1022301.contigs.RAST.CDS.1898 or ERR1022301.contigs.RAST.CDS.1628 or ERR1022301.contigs.RAST.CDS.577

42. CDP-diacylglycerol synthetase (n-C14:1) (DASYN141), EC 2.7.7.41
   CTP + H+ + 1,2-ditetradec-7-enoyl-sn-glycerol 3-phosphate → CDP-1,2-ditetradec-7-enoylglycerol + Diphosphate  (cytosol)
   Genes: ERR1022301.contigs.RAST.CDS.2440

43. Phosphatidylglycerol synthase (n-C14:1) (PGSA141), EC 2.7.8.5
   CDP-1,2-ditetradec-7-enoylglycerol + Glycerol 3-phosphate → CMP + H+ + Phosphatidylglycerophosphate (ditetradec-7-enoyl, n-C14:1)  (cytosol)
   Genes: ERR1022301.contigs.RAST.CDS.2840

44. phosphatidylglycerol phosphate phosphatase (n-C14:1) (PGPP141), EC 3.1.3.27
   H2O + Phosphatidylglycerophosphate (ditetradec-7-enoyl, n-C14:1) → Phosphatidylglycerol (ditetradec-7-enoyl, n-C14:1) + phosphate  (cytosol)
   Genes: ERR1022301.contigs.RAST.CDS.1099

45. Phosphatidylserine syntase (n-C14:1) (PSSA141), EC 2.7.8.8
   CDP-1,2-ditetradec-7-enoylglycerol + L-serine → CMP + H+ + phosphatidylserine (ditetradec-7-enoyl, n-C14:1)  (cytosol)
   Genes: ERR1022301.contigs.RAST.CDS.2818

46. Phosphatidylserine decarboxylase (n-C14:1) (PSD141), EC 4.1.1.65
   H+ + phosphatidylserine (ditetradec-7-enoyl, n-C14:1) → CO2 + phosphatidylethanolamine (ditetradec-7-enoyl, n-C14:1)  (cytosol)
   Genes: ERR1022301.contigs.RAST.CDS.2817

47. Lysophospholipase L1 (2-acylglycerophosphotidate, n-C14:1) (LPLIPAL1A141), EC 3.1.1.5
   1-tetradec-7-enoyl-sn-glycerol 3-phosphate + H2O → Glycerol 3-phosphate + H+ + tetradecenoate (n-C14:1)  (cytosol)
   Genes: ERR1022301.contigs.RAST.CDS.227

48. glycerol-3-phosphate acyltransferase (C16:0) (G3PAT160), EC 2.3.1.15
   Glycerol 3-phosphate + Palmitoyl-ACP (n-C16:0ACP) → 1-hexadecanoyl-sn-glycerol 3-phosphate + acyl carrier protein  (cytosol)
   Genes: ERR1022301.contigs.RAST.CDS.2736 and ERR1022301.contigs.RAST.CDS.1373

49. palmitoyl-1-acylglycerol-3-phosphate O-acyltransferase (ACOAAGPAT160), EC 2.3.1.51
   1-hexadecanoyl-sn-glycerol 3-phosphate + Palmitoyl-CoA (n-C16:0CoA) → CoA + 1,2-dihexadecanoyl-sn-glycerol 3-phosphate  (cytosol)
   Genes: ERR1022301.contigs.RAST.CDS.577 or ERR1022301.contigs.RAST.CDS.1898 or ERR1022301.contigs.RAST.CDS.1628

50. CDP-diacylglycerol synthetase (n-C16:0) (DASYN160), EC 2.7.7.41
   CTP + H+ + 1,2-dihexadecanoyl-sn-glycerol 3-phosphate → CDP-1,2-dihexadecanoylglycerol + Diphosphate  (cytosol)
   Genes: ERR1022301.contigs.RAST.CDS.2440

51. Phosphatidylglycerol synthase (n-C16:0) (PGSA160), EC 2.7.8.5
   CDP-1,2-dihexadecanoylglycerol + Glycerol 3-phosphate → CMP + H+ + Phosphatidylglycerophosphate (dihexadecanoyl, n-C16:0)  (cytosol)
   Genes: ERR1022301.contigs.RAST.CDS.2840

52. phosphatidylglycerol phosphate phosphatase (n-C16:0) (PGPP160), EC 3.1.3.27
   H2O + Phosphatidylglycerophosphate (dihexadecanoyl, n-C16:0) → Phosphatidylglycerol (dihexadecanoyl, n-C16:0) + phosphate  (cytosol)
   Genes: ERR1022301.contigs.RAST.CDS.1099

53. Phosphatidylserine syntase (n-C16:0) (PSSA160), EC 2.7.8.8
   CDP-1,2-dihexadecanoylglycerol + L-serine → CMP + H+ + phosphatidylserine (dihexadecanoyl, n-C16:0)  (cytosol)
   Genes: ERR1022301.contigs.RAST.CDS.2818

54. Phosphatidylserine decarboxylase (n-C16:0) (PSD160), EC 4.1.1.65
   H+ + phosphatidylserine (dihexadecanoyl, n-C16:0) → CO2 + phosphatidylethanolamine (dihexadecanoyl, n-C16:0)  (cytosol)
   Genes: ERR1022301.contigs.RAST.CDS.2817

55. 1-hexadecanoyl-sn-glycerol 3-phosphate O-acyltransferase (n-C16:0) (AGPAT160), EC 2.3.1.51
   1-hexadecanoyl-sn-glycerol 3-phosphate + Palmitoyl-ACP (n-C16:0ACP) → acyl carrier protein + 1,2-dihexadecanoyl-sn-glycerol 3-phosphate  (cytosol)
   Genes: ERR1022301.contigs.RAST.CDS.577 or ERR1022301.contigs.RAST.CDS.1898 or ERR1022301.contigs.RAST.CDS.1628

56. Lysophospholipase L1 (2-acylglycerophosphotidate, n-C16:0) (LPLIPAL1A160), EC 3.1.1.5
   1-hexadecanoyl-sn-glycerol 3-phosphate + H2O → Glycerol 3-phosphate + H+ + Hexadecanoate (n-C16:0)  (cytosol)
   Genes: ERR1022301.contigs.RAST.CDS.227

57. glycerol-3-phosphate acyltransferase (C16:1) (G3PAT161), EC 2.3.1.15
   Glycerol 3-phosphate + cis-hexadec-9-enoyl-[acyl-carrier protein] (n-C16:1) → 1-hexadec-9-enoyl-sn-glycerol 3-phosphate + acyl carrier protein  (cytosol)
   Genes: ERR1022301.contigs.RAST.CDS.1373 and ERR1022301.contigs.RAST.CDS.2736

58. 1-hexadec-7-enoyl-sn-glycerol 3-phosphate O-acyltransferase (n-C16:1) (AGPAT161), EC 2.3.1.51
   1-hexadec-9-enoyl-sn-glycerol 3-phosphate + cis-hexadec-9-enoyl-[acyl-carrier protein] (n-C16:1) → acyl carrier protein + 1,2-dihexadec-9-enoyl-sn-glycerol 3-phosphate  (cytosol)
   Genes: ERR1022301.contigs.RAST.CDS.577 or ERR1022301.contigs.RAST.CDS.1898 or ERR1022301.contigs.RAST.CDS.1628

59. CDP-diacylglycerol synthetase (n-C16:1) (DASYN161), EC 2.7.7.41
   CTP + H+ + 1,2-dihexadec-9-enoyl-sn-glycerol 3-phosphate → CDP-1,2-dihexadec-9-enoylglycerol + Diphosphate  (cytosol)
   Genes: ERR1022301.contigs.RAST.CDS.2440

60. Phosphatidylglycerol synthase (n-C16:1) (PGSA161), EC 2.7.8.5
   CDP-1,2-dihexadec-9-enoylglycerol + Glycerol 3-phosphate → CMP + H+ + Phosphatidylglycerophosphate (dihexadec-9-enoyl, n-C16:1)  (cytosol)
   Genes: ERR1022301.contigs.RAST.CDS.2840

61. phosphatidylglycerol phosphate phosphatase (n-C16:1) (PGPP161), EC 3.1.3.27
   H2O + Phosphatidylglycerophosphate (dihexadec-9-enoyl, n-C16:1) → Phosphatidylglycerol (dihexadec-9-enoyl, n-C16:1) + phosphate  (cytosol)
   Genes: ERR1022301.contigs.RAST.CDS.1099

62. Phosphatidylserine syntase (n-C16:1) (PSSA161), EC 2.7.8.8
   CDP-1,2-dihexadec-9-enoylglycerol + L-serine → CMP + H+ + phosphatidylserine (dihexadec-9-enoyl, n-C16:1)  (cytosol)
   Genes: ERR1022301.contigs.RAST.CDS.2818

63. Phosphatidylserine decarboxylase (n-C16:1) (PSD161), EC 4.1.1.65
   H+ + phosphatidylserine (dihexadec-9-enoyl, n-C16:1) → CO2 + phosphatidylethanolamine (dihexadec-9enoyl, n-C16:1)  (cytosol)
   Genes: ERR1022301.contigs.RAST.CDS.2817

64. Lysophospholipase L1 (2-acylglycerophosphotidate, n-C16:1) (LPLIPAL1A161), EC 3.1.1.5
   1-hexadec-9-enoyl-sn-glycerol 3-phosphate + H2O → Glycerol 3-phosphate + H+ + Hexadecenoate (n-C16:1)  (cytosol)
   Genes: ERR1022301.contigs.RAST.CDS.227

65. glycerol-3-phosphate acyltransferase (C18:0) (G3PAT180), EC 2.3.1.15
   Glycerol 3-phosphate + Octadecanoyl-ACP (n-C18:0ACP) → 1-octadecanoyl-sn-glycerol 3-phosphate + acyl carrier protein  (cytosol)
   Genes: ERR1022301.contigs.RAST.CDS.2736 and ERR1022301.contigs.RAST.CDS.1373

66. stearoyl-1-acylglycerol-3-phosphate O-acyltransferase (ACOAAGPAT180), EC 2.3.1.51
   1-octadecanoyl-sn-glycerol 3-phosphate + Stearoyl-CoA (n-C18:0CoA) → CoA + 1,2-dioctadecanoyl-sn-glycerol 3-phosphate  (cytosol)
   Genes: ERR1022301.contigs.RAST.CDS.577 or ERR1022301.contigs.RAST.CDS.1628 or ERR1022301.contigs.RAST.CDS.1898

67. CDP-diacylglycerol synthetase (n-C18:0) (DASYN180), EC 2.7.7.41
   CTP + H+ + 1,2-dioctadecanoyl-sn-glycerol 3-phosphate → CDP-1,2-dioctadecanoylglycerol + Diphosphate  (cytosol)
   Genes: ERR1022301.contigs.RAST.CDS.2440

68. Phosphatidylglycerol synthase (n-C18:0) (PGSA180), EC 2.7.8.5
   CDP-1,2-dioctadecanoylglycerol + Glycerol 3-phosphate → CMP + H+ + Phosphatidylglycerophosphate (dioctadecanoyl, n-C18:0)  (cytosol)
   Genes: ERR1022301.contigs.RAST.CDS.2840

69. phosphatidylglycerol phosphate phosphatase (n-C18:0) (PGPP180), EC 3.1.3.27
   H2O + Phosphatidylglycerophosphate (dioctadecanoyl, n-C18:0) → Phosphatidylglycerol (dioctadecanoyl, n-C18:0) + phosphate  (cytosol)
   Genes: ERR1022301.contigs.RAST.CDS.1099

70. Phosphatidylserine syntase (n-C18:0) (PSSA180), EC 2.7.8.8
   CDP-1,2-dioctadecanoylglycerol + L-serine → CMP + H+ + phosphatidylserine (dioctadecanoyl, n-C18:0)  (cytosol)
   Genes: ERR1022301.contigs.RAST.CDS.2818

71. Phosphatidylserine decarboxylase (n-C18:0) (PSD180), EC 4.1.1.65
   H+ + phosphatidylserine (dioctadecanoyl, n-C18:0) → CO2 + phosphatidylethanolamine (dioctadecanoyl, n-C18:0)  (cytosol)
   Genes: ERR1022301.contigs.RAST.CDS.2817

72. 1-octadecanoyl-sn-glycerol 3-phosphate O-acyltransferase (n-C18:0) (AGPAT180), EC 2.3.1.51
   1-octadecanoyl-sn-glycerol 3-phosphate + Octadecanoyl-ACP (n-C18:0ACP) → acyl carrier protein + 1,2-dioctadecanoyl-sn-glycerol 3-phosphate  (cytosol)
   Genes: ERR1022301.contigs.RAST.CDS.577 or ERR1022301.contigs.RAST.CDS.1628 or ERR1022301.contigs.RAST.CDS.1898

73. Lysophospholipase L1 (2-acylglycerophosphotidate, n-C18:0) (LPLIPAL1A180), EC 3.1.1.5
   1-octadecanoyl-sn-glycerol 3-phosphate + H2O → Glycerol 3-phosphate + H+ + octadecanoate (n-C18:0)  (cytosol)
   Genes: ERR1022301.contigs.RAST.CDS.227

74. glycerol-3-phosphate acyltransferase (C18:1) (G3PAT181), EC 2.3.1.15
   Glycerol 3-phosphate + cis-octadec-11-enoyl-[acyl-carrier protein] (n-C18:1) → 1-octadec-11-enoyl-sn-glycerol 3-phosphate + acyl carrier protein  (cytosol)
   Genes: ERR1022301.contigs.RAST.CDS.1373 and ERR1022301.contigs.RAST.CDS.2736

75. 1-octadec-7-enoyl-sn-glycerol 3-phosphate O-acyltransferase (n-C18:1) (AGPAT181), EC 2.3.1.51
   1-octadec-11-enoyl-sn-glycerol 3-phosphate + cis-octadec-11-enoyl-[acyl-carrier protein] (n-C18:1) → acyl carrier protein + 1,2-dioctadec-11-enoyl-sn-glycerol 3-phosphate  (cytosol)
   Genes: ERR1022301.contigs.RAST.CDS.577 or ERR1022301.contigs.RAST.CDS.1898 or ERR1022301.contigs.RAST.CDS.1628

76. CDP-diacylglycerol synthetase (n-C18:1) (DASYN181), EC 2.7.7.41
   CTP + H+ + 1,2-dioctadec-11-enoyl-sn-glycerol 3-phosphate → CDP-1,2-dioctadec-11-enoylglycerol + Diphosphate  (cytosol)
   Genes: ERR1022301.contigs.RAST.CDS.2440

77. Phosphatidylglycerol synthase (n-C18:1) (PGSA181), EC 2.7.8.5
   CDP-1,2-dioctadec-11-enoylglycerol + Glycerol 3-phosphate → CMP + H+ + Phosphatidylglycerophosphate (dioctadec-11-enoyl, n-C18:1)  (cytosol)
   Genes: ERR1022301.contigs.RAST.CDS.2840

78. phosphatidylglycerol phosphate phosphatase (n-C18:1) (PGPP181), EC 3.1.3.27
   H2O + Phosphatidylglycerophosphate (dioctadec-11-enoyl, n-C18:1) → Phosphatidylglycerol (dioctadec-11-enoyl, n-C18:1) + phosphate  (cytosol)
   Genes: ERR1022301.contigs.RAST.CDS.1099

79. Phosphatidylserine syntase (n-C18:1) (PSSA181), EC 2.7.8.8
   CDP-1,2-dioctadec-11-enoylglycerol + L-serine → CMP + H+ + phosphatidylserine (dioctadec-11-enoyl, n-C18:1)  (cytosol)
   Genes: ERR1022301.contigs.RAST.CDS.2818

80. Phosphatidylserine decarboxylase (n-C18:1) (PSD181), EC 4.1.1.65
   H+ + phosphatidylserine (dioctadec-11-enoyl, n-C18:1) → CO2 + phosphatidylethanolamine (dioctadec-11-enoyl, n-C18:1)  (cytosol)
   Genes: ERR1022301.contigs.RAST.CDS.2817

81. Lysophospholipase L1 (2-acylglycerophosphotidate, n-C18:1) (LPLIPAL1A181), EC 3.1.1.5
   1-octadec-11-enoyl-sn-glycerol 3-phosphate + H2O → Glycerol 3-phosphate + H+ + octadecenoate (n-C18:1)  (cytosol)
   Genes: ERR1022301.contigs.RAST.CDS.227

82. anteisopentadecanoyl-glycerol-3-phosphate O-acyltransferase (G3PATAI15), EC 2.3.1.15
   fa4coa,Anteiso-C15:0 CoA Anteisopentadecanoyl-CoA + Glycerol 3-phosphate + H+ → 1-anteisopentadecanoyl-sn-glycerol 3-phosphate (12-methyl-tetradecanoyl, anteiso-C15) + CoA  (cytosol)
   Genes: ERR1022301.contigs.RAST.CDS.2736 and ERR1022301.contigs.RAST.CDS.1373

83. anteisopentadecanoyl-1-acylglycerol-3-phosphate O-acyltransferase (ACOAAGPATAI15), EC 2.3.1.51
   1-anteisopentadecanoyl-sn-glycerol 3-phosphate (12-methyl-tetradecanoyl, anteiso-C15) + fa4coa,Anteiso-C15:0 CoA Anteisopentadecanoyl-CoA → CoA + H+ + 1,2-dianteisopentadecanoyl-sn-glycerol 3-phosphate (12-methyl-tetradecanoyl, anteiso-C15)  (cytosol)
   Genes: ERR1022301.contigs.RAST.CDS.1898 or ERR1022301.contigs.RAST.CDS.1628 or ERR1022301.contigs.RAST.CDS.577

84. anteisopentadecanoyl-phosphatidate cytidylyltransferase (DASYNAI15), EC 2.7.7.41
   CTP + H+ + 1,2-dianteisopentadecanoyl-sn-glycerol 3-phosphate (12-methyl-tetradecanoyl, anteiso-C15) → CDP-1,2-dianteisopentadecanoylglycerol (12-methyl-tetradecanoyl, anteiso-C15) + Diphosphate  (cytosol)
   Genes: ERR1022301.contigs.RAST.CDS.2440

85. anteisopentadecanoyl-CDPdiacylglycerolsn-glycerol-3-phosphate 3-phosphatidyltransferase (PGSAAI15), EC 2.7.8.5
   CDP-1,2-dianteisopentadecanoylglycerol (12-methyl-tetradecanoyl, anteiso-C15) + Glycerol 3-phosphate → CMP + H+ + Phosphatidylglycerophosphate (12-methyl-tetradecanoyl, anteiso-C15)  (cytosol)
   Genes: ERR1022301.contigs.RAST.CDS.2840

86. anteisopentadecanoyl-Phosphatidylglycerophosphate phosphohydrolase (PGPPAI15), EC 3.1.3.27
   H2O + Phosphatidylglycerophosphate (12-methyl-tetradecanoyl, anteiso-C15) → Phosphatidylglycerol (12-methyl-tetradecanoyl, anteiso-C15) + phosphate  (cytosol)
   Genes: ERR1022301.contigs.RAST.CDS.1099

87. anteisopentadecanoyl-CDPdiacylglycerol-serine O-phosphatidyltransferase (PSSAAI15), EC 2.7.8.8
   CDP-1,2-dianteisopentadecanoylglycerol (12-methyl-tetradecanoyl, anteiso-C15) + L-serine → CMP + H+ + Phosphatidylserine (12-methyl-tetradecanoyl, anteiso-C15)  (cytosol)
   Genes: ERR1022301.contigs.RAST.CDS.2818